Organism: Nitrosomonas nitrosa. Proteins placed by automatic annotation (unreviewed entries).

Sub-pathway: AMP from IMP
Step 1 of 2: adenylosuccinate synthase (EC 6.3.4.4). Genes: purA (SAMN05421880_10182, A0A1I4KXH9)
  IMP + L-aspartate + GTP = N(6)-(1,2-dicarboxyethyl)-AMP + GDP + phosphate + 2 H(+) [RHEA:15753]
Step 2 of 2: adenylosuccinate lyase (EC 4.3.2.2). Genes: SAMN05421880_102167 (A0A1I4LQS9)
  N(6)-(1,2-dicarboxyethyl)-AMP = fumarate + AMP [RHEA:16853]
  (2S)-2-[5-amino-1-(5-phospho-beta-D-ribosyl)imidazole-4-carboxamido]succinate = 5-amino-1-(5-phospho-beta-D-ribosyl)imidazole-4-carboxamide + fumarate [RHEA:23920]

Pathway: AMP biosynthesis via de novo pathway (purine metabolism) in Nitrosomonas nitrosa.
